Brassinosteroid biosynthesis in Gossypium raimondii

Class: Plant hormone biosynthesis. Proteins placed by automatic annotation (unreviewed entries).

Member: 3-oxo-5alpha-steroid 4-dehydrogenase (NADP(+)) (EC 1.3.1.22). Genes: B456_012G111500 (A0A0D2S186)
  a 3-oxo-5alpha-steroid + NADP(+) = a 3-oxo-Delta(4)-steroid + NADPH + H(+) [RHEA:54384]
